protein secretory pathway
Pan paniscus, Rat Genome Database Pathway Ontology annotations

The secretory pathway is the route by which secreted proteins travel from sites of biosynthesis and folding, modification and sorting, to their final destinations. It involves ER insertion where folding and quality control of folding take place, move to Golgi and trans-Golgi Network (TGN) where sorting and final modifications take place, exit from Golgi and vesicular transport and delivery to plasma membrane and extracellular space or the endosomal system via constitutive or regulated exocytosis.

Identifier: PW:0000280
Parent terms: is a pathway pertinent to protein folding, sorting, modification, translocation and degradation
Evidence codes: ISO sequence orthology

Genes annotated directly (1):
- LMAN1 (lectin, mannose binding 1): ISO PMID:12517452
